UDP-alpha-D-glucuronate biosynthesis in Bacteroides luti

Class: Nucleotide-sugar biosynthesis. Proteins placed by automatic annotation (unreviewed entries).

Sub-pathway: UDP-alpha-D-glucuronate from UDP-alpha-D-glucose
Step 1 of 1: UDP-glucose 6-dehydrogenase (EC 1.1.1.22). Genes: SAMN05444405_101182 (A0A1M4SS80)
  UDP-alpha-D-glucose + 2 NAD(+) + H2O = UDP-alpha-D-glucuronate + 2 NADH + 3 H(+) [RHEA:23596]
